Glycolysis in Clostridium carboxidivorans P7

Class: Carbohydrate degradation. Proteins placed by automatic annotation (unreviewed entries).

Sub-pathway: D-glyceraldehyde 3-phosphate and glycerone phosphate from D-glucose
Step 2 of 4: glucose-6-phosphate isomerase (EC 5.3.1.9). Genes: pgi (CcarbDRAFT_3378, C6PX61)
  alpha-D-glucose 6-phosphate = beta-D-fructose 6-phosphate [RHEA:11816]
Step 3 of 4: 6-phosphofructokinase (EC 2.7.1.11). Genes: pfkA (CcarbDRAFT_0380, C6PNL3)
  beta-D-fructose 6-phosphate + ATP = beta-D-fructose 1,6-bisphosphate + ADP + H(+) [RHEA:16109]

Sub-pathway: D-glyceraldehyde 3-phosphate from glycerone phosphate
Step 1 of 1: triose-phosphate isomerase (EC 5.3.1.1). Genes: tpiA (CcarbDRAFT_1671, C6PSA4)
  D-glyceraldehyde 3-phosphate = dihydroxyacetone phosphate [RHEA:18585]

Sub-pathway: pyruvate from D-glyceraldehyde 3-phosphate
Step 2 of 5: phosphoglycerate kinase (EC 2.7.2.3). Genes: pgk (CcarbDRAFT_1672, C6PSA5)
  (2R)-3-phosphoglycerate + ATP = (2R)-3-phospho-glyceroyl phosphate + ADP [RHEA:14801]
Step 3 of 5: phosphoglycerate mutase (2,3-diphosphoglycerate-dependent) (EC 5.4.2.11); phosphoglycerate mutase (2,3-diphosphoglycerate-independent) (EC 5.4.2.12). Genes: gpmI (CcarbDRAFT_1670, C6PSA3)
  (2R)-2-phosphoglycerate = (2R)-3-phosphoglycerate [RHEA:15901]
Step 4 of 5: phosphopyruvate hydratase (EC 4.2.1.11). Genes: eno (CcarbDRAFT_1669, C6PSA2)
  (2R)-2-phosphoglycerate = phosphoenolpyruvate + H2O [RHEA:10164]
Step 5 of 5: pyruvate kinase (EC 2.7.1.40). Genes: CcarbDRAFT_0381 (C6PNL4)
  pyruvate + ATP = phosphoenolpyruvate + ADP + H(+) [RHEA:18157]
